Organism: Paracoccus suum. Proteins placed by automatic annotation (unreviewed entries).

Other members. Genes: cobA (DRW48_08300, A0A344PJY0)

Pathway: siroheme biosynthesis (porphyrin-containing compound metabolism) in Paracoccus suum.
